Organism: Thiohalospira halophila DSM 15071. Proteins placed by automatic annotation (unreviewed entries).

Sub-pathway: L-histidine from 5-phospho-alpha-D-ribose 1-diphosphate
Step 1 of 9: ATP phosphoribosyltransferase (EC 2.4.2.17). Genes: hisG (SAMN05660831_01291, A0A1I1QTP1)
  1-(5-phospho-beta-D-ribosyl)-ATP + diphosphate = 5-phospho-alpha-D-ribose 1-diphosphate + ATP [RHEA:18473]
Step 2 of 9: phosphoribosyl-ATP diphosphatase (EC 3.6.1.31). Genes: hisE (SAMN05660831_01875, A0A1I1TEW4)
  1-(5-phospho-beta-D-ribosyl)-ATP + H2O = 1-(5-phospho-beta-D-ribosyl)-5'-AMP + diphosphate + H(+) [RHEA:22828]
Step 3 of 9: phosphoribosyl-AMP cyclohydrolase (EC 3.5.4.19); phosphoribosyl-ATP diphosphatase (EC 3.6.1.31). Genes: hisI (SAMN05660831_01874, A0A1I1TEL6)
  1-(5-phospho-beta-D-ribosyl)-5'-AMP + H2O = 1-(5-phospho-beta-D-ribosyl)-5-[(5-phospho-beta-D-ribosylamino)methylideneamino]imidazole-4-carboxamide [RHEA:20049]
  1-(5-phospho-beta-D-ribosyl)-ATP + H2O = 1-(5-phospho-beta-D-ribosyl)-5'-AMP + diphosphate + H(+) [RHEA:22828]
Step 4 of 9: 1-(5-phosphoribosyl)-5-[(5-phosphoribosylamino)methylideneamino]imidazole-4-carboxamide isomerase (EC 5.3.1.16). Genes: hisA (SAMN05660831_01872, A0A1I1TEG4)
  1-(5-phospho-beta-D-ribosyl)-5-[(5-phospho-beta-D-ribosylamino)methylideneamino]imidazole-4-carboxamide = 5-[(5-phospho-1-deoxy-D-ribulos-1-ylimino)methylamino]-1-(5-phospho-beta-D-ribosyl)imidazole-4-carboxamide [RHEA:15469]
Step 5 of 9: imidazole glycerol-phosphate synthase (EC 4.3.2.10). Genes: hisF (SAMN05660831_01873, A0A1I1TNI0)
  5-[(5-phospho-1-deoxy-D-ribulos-1-ylimino)methylamino]-1-(5-phospho-beta-D-ribosyl)imidazole-4-carboxamide + L-glutamine = D-erythro-1-(imidazol-4-yl)glycerol 3-phosphate + 5-amino-1-(5-phospho-beta-D-ribosyl)imidazole-4-carboxamide + L-glutamate + H(+) [RHEA:24793]
Step 5 of 9: imidazole glycerol-phosphate synthase (EC 4.3.2.10); glutaminase (EC 3.5.1.2). Genes: hisH (SAMN05660831_01871, A0A1I1TE86)
  5-[(5-phospho-1-deoxy-D-ribulos-1-ylimino)methylamino]-1-(5-phospho-beta-D-ribosyl)imidazole-4-carboxamide + L-glutamine = D-erythro-1-(imidazol-4-yl)glycerol 3-phosphate + 5-amino-1-(5-phospho-beta-D-ribosyl)imidazole-4-carboxamide + L-glutamate + H(+) [RHEA:24793]
  L-glutamine + H2O = L-glutamate + NH4(+) [RHEA:15889]
Step 6 of 9: imidazoleglycerol-phosphate dehydratase (EC 4.2.1.19). Genes: hisB (SAMN05660831_01870, A0A1I1TKC1)
  D-erythro-1-(imidazol-4-yl)glycerol 3-phosphate = 3-(imidazol-4-yl)-2-oxopropyl phosphate + H2O [RHEA:11040]
Step 7 of 9: histidinol-phosphate transaminase (EC 2.6.1.9). Genes: hisC (SAMN05660831_00727, A0A1I1PCF9), hisC (SAMN05660831_01289, A0A1I1QTL4)
  L-histidinol phosphate + 2-oxoglutarate = 3-(imidazol-4-yl)-2-oxopropyl phosphate + L-glutamate [RHEA:23744]
Step 9 of 9: histidinol dehydrogenase (EC 1.1.1.23). Genes: hisD (SAMN05660831_01290, A0A1I1R5A0)
  L-histidinol + 2 NAD(+) + H2O = L-histidine + 2 NADH + 3 H(+) [RHEA:20641]

Not placed at a step:
Other members. Genes: hisZ (SAMN05660831_02147, A0A1I1UG23)

Pathway: L-histidine biosynthesis (amino-acid biosynthesis) in Thiohalospira halophila DSM 15071.
